Riboflavin metabolism - Arsenophonus sp. aPb
KEGG pathway arse00740
Organism: Arsenophonus sp. aPb (Prokaryotes > Bacteria > Enterobacteria > Arsenophonus)
Derived from the reference map by orthology, which does not show that the pathway is active here.
Only part of this genome's gene assignments is listed here.
Class: Metabolism > Metabolism of cofactors and vitamins

[Riboflavin biosynthesis, plants and bacteria, GTP => riboflavin/FMN/FAD (module M00125, complete in this genome)]
1) GTP => 2,5-Diamino-6-(5-phospho-D-ribosylamino)pyrimidin-4(3H)-one. GTP + 4 H2O <=> Formate + 2,5-Diamino-6-(5-phospho-D-ribosylamino)pyrimidin-4(3H)-one + 2 Orthophosphate (R00425, EC 3.5.4.25). Catalysed by GTP cyclohydrolase II: ribA (QE177_07210).
2) 2,5-Diamino-6-(5-phospho-D-ribosylamino)pyrimidin-4(3H)-one => 5-Amino-6-(5'-phosphoribosylamino)uracil. 2,5-Diamino-6-(5-phospho-D-ribosylamino)pyrimidin-4(3H)-one + H2O <=> 5-Amino-6-(5'-phosphoribosylamino)uracil + Ammonia (R03459, EC 3.5.4.26). Catalysed by diaminohydroxyphosphoribosylaminopyrimidine deaminase / 5-amino-6-(5-phosphoribosylamino)uracil reductase: ribD (QE177_11325).
3) 5-Amino-6-(5'-phosphoribosylamino)uracil => 5-Amino-6-(5'-phospho-D-ribitylamino)uracil. 5-Amino-6-(5'-phospho-D-ribitylamino)uracil + NADP+ <=> 5-Amino-6-(5'-phosphoribosylamino)uracil + NADPH + H+ (R03458, EC 1.1.1.193). Catalysed by diaminohydroxyphosphoribosylaminopyrimidine deaminase / 5-amino-6-(5-phosphoribosylamino)uracil reductase: ribD.
4) 5-Amino-6-(5'-phospho-D-ribitylamino)uracil => 5-Amino-6-(1-D-ribitylamino)uracil. 5-Amino-6-(5'-phospho-D-ribitylamino)uracil + H2O <=> 5-Amino-6-(1-D-ribitylamino)uracil + Orthophosphate (R07280, EC 3.1.3.104). Catalysed by FMN hydrolase / 5-amino-6-(5-phospho-D-ribitylamino)uracil phosphatase: yigB (QE177_01030).
5) New starting compound: D-Ribulose 5-phosphate => L-3,4-Dihydroxybutan-2-one 4-phosphate. D-Ribulose 5-phosphate <=> L-3,4-Dihydroxybutan-2-one 4-phosphate + Formate (R07281, EC 4.1.99.12). Catalysed by 3,4-dihydroxy 2-butanone 4-phosphate synthase: ribB (QE177_02330).
6) 5-Amino-6-(1-D-ribitylamino)uracil + L-3,4-Dihydroxybutan-2-one 4-phosphate => 6,7-Dimethyl-8-(D-ribityl)lumazine. 5-Amino-6-(1-D-ribitylamino)uracil + L-3,4-Dihydroxybutan-2-one 4-phosphate <=> 6,7-Dimethyl-8-(D-ribityl)lumazine + 2 H2O + Orthophosphate (R04457, EC 2.5.1.78). Catalysed by 6,7-dimethyl-8-ribityllumazine synthase: ribE (QE177_11320).
7) 6,7-Dimethyl-8-(D-ribityl)lumazine => Riboflavin. Reaction R00066.
8) Riboflavin => FMN. Reaction R00549.
9) FMN => FAD. Reaction R00161.

[Further reactions]
FMN => Riboflavin. FMN + H2O <=> Riboflavin + Orthophosphate (R00548, EC 3.1.3.102). Catalysed by FMN hydrolase / 5-amino-6-(5-phospho-D-ribitylamino)uracil phosphatase: yigB.
Riboflavin => Reduced riboflavin. Reduced riboflavin + NADP+ <=> Riboflavin + NADPH + H+ (R05707, EC 1.5.1.41). Catalysed by NAD(P)H-flavin reductase: fre (QE177_11805).
FMN => Reduced FMN. Reduced FMN + NAD+ <=> FMN + NADH + H+ (R05705, EC 1.5.1.41). Catalysed by NAD(P)H-flavin reductase: fre.
Riboflavin => Reduced riboflavin. Reduced riboflavin + NAD+ <=> Riboflavin + NADH + H+ (R09750, EC 1.5.1.41). Catalysed by NAD(P)H-flavin reductase: fre.
Dimethylallyl diphosphate => Dimethylallyl phosphate. Dimethylallyl diphosphate + H2O <=> Dimethylallyl phosphate + Orthophosphate (R12896, EC 3.6.1.-). Catalysed by ADP-ribose diphosphatase: nudF (QE177_02350).

[Modules complete in this genome]
Riboflavin biosynthesis, plants and bacteria, GTP => riboflavin/FMN/FAD (M00125)
